Phospholipid biosynthesis in Petrimonas mucosa ING2-E5A

Genome GCF_900095795.1 (Bacteroidota); 5 of 8 orthologous groups present.

- PlsC, 1-acyl-sn-glycerol-3-phosphate acyltransferase (COG0204; EC 2.3.1.51): ING2E5A_RS00505 (WP_071135721.1, 438 aa), ING2E5A_RS05235 (WP_071136500.1, 179 aa), ING2E5A_RS07095 (WP_071136817.1, 246 aa)
- CdsA, CDP-diglyceride synthetase (COG0575; EC 2.7.7.41): ING2E5A_RS07115 (WP_071136821.1, 277 aa)
- Cls, Phosphatidylserine/phosphatidylglycerophosphate/cardiolipin synthase (COG1502; EC 2.7.8.8): ING2E5A_RS04445 (WP_071136368.1, 472 aa)
- Psd, Phosphatidylserine decarboxylase (COG0688; EC 4.1.1.65): ING2E5A_RS12775 (WP_071137736.1, 230 aa)
- PgpB, Membrane-associated phospholipid phosphatase (COG0671; EC 3.1.3.27): ING2E5A_RS00050 (WP_071135649.1, 235 aa)
Not found in this genome: PlsB (COG2937), PgsA (COG0558), PgpA (COG1267)
